# Cadherin signaling - Zygotorulaspora mrakii
KEGG pathway zmk04519
Organism: Zygotorulaspora mrakii (Eukaryotes > Fungi > Ascomycetes > Saccharomycetes)
The steps and any description are KEGG's general ones. This genome's genes are matched to them by orthology.
Only part of this genome's gene assignments is listed here.

[Genes]
HG535_0A08670: uncharacterized protein [K04371; EC 2.7.11.24]
HG535_0E03220: uncharacterized protein [K04371; EC 2.7.11.24]
HG535_0F04660: uncharacterized protein [K04393]
HG535_0G04040: uncharacterized protein [K04441; EC 2.7.11.24]
HG535_0C05980: uncharacterized protein [K04513]
HG535_0F03850: uncharacterized protein [K05754]
HG535_0H00360: uncharacterized protein [K05755]
HG535_0F01660: uncharacterized protein [K05756]
HG535_0B03030: uncharacterized protein [K05757]
HG535_0A07560: uncharacterized protein [K05758]
HG535_0D05140: uncharacterized protein [K06269; EC 3.1.3.16]
HG535_0E05440: uncharacterized protein [K06269; EC 3.1.3.16]
HG535_0G01730: uncharacterized protein [K06269; EC 3.1.3.16]
HG535_0D02250: uncharacterized protein [K06685]
HG535_0A02980: uncharacterized protein [K07827]
HG535_0D03010: uncharacterized protein [K10356]
HG535_0C02760: uncharacterized protein [K17260]
HG535_0G05360: uncharacterized protein [K18584]
